EMBL GEMs Marinobacter daqiaonensis CGMCC 1 9167: Glycerophospholipid metabolism
Organism: Marinobacter daqiaonensis CGMCC 1 9167
137 reactions and 18 genes.
The model file names no subsystems; reactions are grouped by the subsystem or pathway that their identifiers have in BiGG, VMH, KEGG or MetaCyc, so a group may be only a fragment of its pathway.

reaction | equation | compartment | EC | gene rule | PMID
ACPPAT120: Acyl-(acyl carrier protein):phosphate acyltransferase (C12:0) | Dodecanoyl-ACP (n-C12:0ACP) + H+ + Phosphate => Acyl carrier protein + Dodecanoly-phosphate (n-C12:0) | cytosol | - | WP_091848505.1 and WP_092009164.1 | -
APG3PAT120: Acyl-phosphate:glycerol-3-phosphate acyltransferase (C12:0) | Dodecanoly-phosphate (n-C12:0) + Glycerol 3-phosphate => 1-dodecanoyl-sn-glycerol 3-phosphate + H+ + Phosphate | cytosol | - | WP_092015904.1 | -
AGPAT120: 1-tetradecanoyl-sn-glycerol 3-phosphate O-acyltransferase (n-C12:0) | 1-dodecanoyl-sn-glycerol 3-phosphate + Dodecanoyl-ACP (n-C12:0ACP) => Acyl carrier protein + 1,2-didodecanoyl-sn-glycerol 3-phosphate | cytosol | 2.3.1.51 | - | -
DASYN120: CDP-diacylglycerol synthetase (n-C12:0) | CTP + H+ + 1,2-didodecanoyl-sn-glycerol 3-phosphate => CDP-1,2-didodecanoylglycerol + Diphosphate | cytosol | 2.7.7.41 | WP_092009406.1 | -
PGSA120: Phosphatidylglycerol synthase (n-C12:0) | CDP-1,2-didodecanoylglycerol + Glycerol 3-phosphate => CMP + H+ + Phosphatidylglycerophosphate (didodecanoyl, n-C12:0) | cytosol | 2.7.8.5 | WP_092008327.1 or WP_092008542.1 | -
PSSA120: Phosphatidylserine syntase (n-C12:0) | CDP-1,2-didodecanoylglycerol + L-Serine => CMP + H+ + Phosphatidylserine (didodecanoyl, n-C12:0) | cytosol | 2.7.8.8 | WP_092016522.1 | -
PSD120: Phosphatidylserine decarboxylase (n-C12:0) | H+ + Phosphatidylserine (didodecanoyl, n-C12:0) => CO2 + Phosphatidylethanolamine (didodecanoyl, n-C12:0) | cytosol | 4.1.1.65 | WP_092009665.1 | -
APH120: Acylphosphatase (C12:0) | Dodecanoly-phosphate (n-C12:0) + H2O => Dodecanoate (n-C12:0) + 2 H+ + Phosphate | cytosol | - | WP_092014098.1 | -
2AGPGAT120: 2-acyl-glycerophospho-glycerol acyltransferase (n-C12:0) | 2-Acyl-sn-glycero-3-phosphoglycerol (n-C12:0) + ATP + Dodecanoate (n-C12:0) => AMP + Phosphatidylglycerol (didodecanoyl, n-C12:0) + Diphosphate | cytosol | - | - | -
ACPPAT140: Acyl-(acyl carrier protein):phosphate acyltransferase (C14:0) | H+ + Myristoyl-ACP (n-C14:0ACP) + Phosphate => Acyl carrier protein + Tetradecanoyl-phosphate (n-C14:0) | cytosol | - | WP_091848505.1 and WP_092009164.1 | -
APG3PAT140: Acyl-phosphate:glycerol-3-phosphate acyltransferase (C14:0) | Glycerol 3-phosphate + Tetradecanoyl-phosphate (n-C14:0) => 1-tetradecanoyl-sn-glycerol 3-phosphate + H+ + Phosphate | cytosol | - | WP_092015904.1 | -
AGPAT140: 1-tetradecanoyl-sn-glycerol 3-phosphate O-acyltransferase (n-C14:0) | 1-tetradecanoyl-sn-glycerol 3-phosphate + Myristoyl-ACP (n-C14:0ACP) => Acyl carrier protein + 1,2-ditetradecanoyl-sn-glycerol 3-phosphate | cytosol | 2.3.1.51 | - | -
DASYN140: CDP-diacylglycerol synthetase (n-C14:0) | CTP + H+ + 1,2-ditetradecanoyl-sn-glycerol 3-phosphate => CDP-1,2-ditetradecanoylglycerol + Diphosphate | cytosol | 2.7.7.41 | - | -
PGSA140: Phosphatidylglycerol synthase (n-C14:0) | CDP-1,2-ditetradecanoylglycerol + Glycerol 3-phosphate => CMP + H+ + Phosphatidylglycerophosphate (ditetradecanoyl, n-C14:0) | cytosol | - | WP_092008327.1 | -
PGPP140: Phosphatidylglycerol phosphate phosphatase (n-C14:0) | H2O + Phosphatidylglycerophosphate (ditetradecanoyl, n-C14:0) => Phosphatidylglycerol (ditetradecanoyl, n-C14:0) + Phosphate | cytosol | - | - | -
PSSA140: Phosphatidylserine syntase (n-C14:0) | CDP-1,2-ditetradecanoylglycerol + L-Serine => CMP + H+ + Phosphatidylserine (ditetradecanoyl, n-C14:0) | cytosol | - | - | -
PSD140: Phosphatidylserine decarboxylase (n-C14:0) | H+ + Phosphatidylserine (ditetradecanoyl, n-C14:0) => CO2 + Phosphatidylethanolamine (ditetradecanoyl, n-C14:0) | cytosol | - | - | -
APH140: Acylphosphatase (C14:0) | H2O + Tetradecanoyl-phosphate (n-C14:0) => 2 H+ + Phosphate + Tetradecanoate (n-C14:0) | cytosol | - | WP_092014098.1 | -
ACPPAT141: Acyl-(acyl carrier protein):phosphate acyltransferase (C14:1) | H+ + Phosphate + Cis-tetradec-7-enoyl-[acyl-carrier protein] (n-C14:1) => Acyl carrier protein + Tetradecanoyl-phosphate (n-C14:1) | cytosol | - | WP_091848505.1 and WP_092009164.1 | -
APG3PAT141: Acyl-phosphate:glycerol-3-phosphate acyltransferase (C14:1) | Glycerol 3-phosphate + Tetradecanoyl-phosphate (n-C14:1) => 1-tetradec-7-enoyl-sn-glycerol 3-phosphate + H+ + Phosphate | cytosol | - | WP_092015904.1 | -
AGPAT141: 1-tetradec-7-enoyl-sn-glycerol 3-phosphate O-acyltransferase (n-C14:1) | 1-tetradec-7-enoyl-sn-glycerol 3-phosphate + Cis-tetradec-7-enoyl-[acyl-carrier protein] (n-C14:1) => Acyl carrier protein + 1,2-ditetradec-7-enoyl-sn-glycerol 3-phosphate | cytosol | 2.3.1.51 | - | -
DASYN141: CDP-diacylglycerol synthetase (n-C14:1) | CTP + H+ + 1,2-ditetradec-7-enoyl-sn-glycerol 3-phosphate => CDP-1,2-ditetradec-7-enoylglycerol + Diphosphate | cytosol | 2.7.7.41 | - | -
PGSA141: Phosphatidylglycerol synthase (n-C14:1) | CDP-1,2-ditetradec-7-enoylglycerol + Glycerol 3-phosphate => CMP + H+ + Phosphatidylglycerophosphate (ditetradec-7-enoyl, n-C14:1) | cytosol | - | WP_092008327.1 | -
PSSA141: Phosphatidylserine syntase (n-C14:1) | CDP-1,2-ditetradec-7-enoylglycerol + L-Serine => CMP + H+ + Phosphatidylserine (ditetradec-7-enoyl, n-C14:1) | cytosol | - | - | -
PSD141: Phosphatidylserine decarboxylase (n-C14:1) | H+ + Phosphatidylserine (ditetradec-7-enoyl, n-C14:1) => CO2 + Phosphatidylethanolamine (ditetradec-7-enoyl, n-C14:1) | cytosol | - | - | -
APH141: Acylphosphatase (C14:1) | H2O + Tetradecanoyl-phosphate (n-C14:1) => 2 H+ + Phosphate + Tetradecenoate (n-C14:1) | cytosol | - | WP_092014098.1 | -
2AGPGAT141: 2-acyl-glycerophospho-glycerol acyltransferase (n-C14:1) | 2-Acyl-sn-glycero-3-phosphoglycerol (n-C14:1) + ATP + Tetradecenoate (n-C14:1) => AMP + Phosphatidylglycerol (ditetradec-7-enoyl, n-C14:1) + Diphosphate | cytosol | - | - | -
ACPPAT160: Acyl-(acyl carrier protein):phosphate acyltransferase (C16:0) | H+ + Palmitoyl-ACP (n-C16:0ACP) + Phosphate => Acyl carrier protein + Hexadecanoyl-phosphate (n-C16:0) | cytosol | - | WP_091848505.1 and WP_092009164.1 | -
APG3PAT160: Acyl-phosphate:glycerol-3-phosphate acyltransferase (C16:0) | Glycerol 3-phosphate + Hexadecanoyl-phosphate (n-C16:0) => 1-hexadecanoyl-sn-glycerol 3-phosphate + H+ + Phosphate | cytosol | - | WP_092015904.1 | -
AGPAT160: 1-hexadecanoyl-sn-glycerol 3-phosphate O-acyltransferase (n-C16:0) | 1-hexadecanoyl-sn-glycerol 3-phosphate + Palmitoyl-ACP (n-C16:0ACP) => Acyl carrier protein + 1,2-dihexadecanoyl-sn-glycerol 3-phosphate | cytosol | 2.3.1.51 | WP_092016328.1 | -
DASYN160: CDP-diacylglycerol synthetase (n-C16:0) | CTP + H+ + 1,2-dihexadecanoyl-sn-glycerol 3-phosphate => CDP-1,2-dihexadecanoylglycerol + Diphosphate | cytosol | 2.7.7.41 | WP_092009406.1 | -
PGSA160: Phosphatidylglycerol synthase (n-C16:0) | CDP-1,2-dihexadecanoylglycerol + Glycerol 3-phosphate => CMP + H+ + Phosphatidylglycerophosphate (dihexadecanoyl, n-C16:0) | cytosol | 2.7.8.5 | WP_092008327.1 or WP_092008542.1 | -
PGPP160: Phosphatidylglycerol phosphate phosphatase (n-C16:0) | H2O + Phosphatidylglycerophosphate (dihexadecanoyl, n-C16:0) => Phosphatidylglycerol (dihexadecanoyl, n-C16:0) + Phosphate | cytosol | 3.1.3.27 | - | -
PSSA160: Phosphatidylserine syntase (n-C16:0) | CDP-1,2-dihexadecanoylglycerol + L-Serine => CMP + H+ + Phosphatidylserine (dihexadecanoyl, n-C16:0) | cytosol | 2.7.8.8 | WP_092016522.1 | -
PSD160: Phosphatidylserine decarboxylase (n-C16:0) | H+ + Phosphatidylserine (dihexadecanoyl, n-C16:0) => CO2 + Phosphatidylethanolamine (dihexadecanoyl, n-C16:0) | cytosol | 4.1.1.65 | WP_092009665.1 | -
APH160: Acylphosphatase (C16:0) | H2O + Hexadecanoyl-phosphate (n-C16:0) => 2 H+ + Hexadecanoate (n-C16:0) + Phosphate | cytosol | - | WP_092014098.1 | -
ACPPAT161: Acyl-(acyl carrier protein):phosphate acyltransferase (C16:1) | H+ + Cis-hexadec-9-enoyl-[acyl-carrier protein] (n-C16:1) + Phosphate => Acyl carrier protein + Hexadecanoyl-phosphate (n-C16:1) | cytosol | - | WP_091848505.1 and WP_092009164.1 | -
APG3PAT161: Acyl-phosphate:glycerol-3-phosphate acyltransferase (C16:1) | Glycerol 3-phosphate + Hexadecanoyl-phosphate (n-C16:1) => 1-hexadec-9-enoyl-sn-glycerol 3-phosphate + H+ + Phosphate | cytosol | - | WP_092015904.1 | -
AGPAT161: 1-hexadec-7-enoyl-sn-glycerol 3-phosphate O-acyltransferase (n-C16:1) | 1-hexadec-9-enoyl-sn-glycerol 3-phosphate + Cis-hexadec-9-enoyl-[acyl-carrier protein] (n-C16:1) => Acyl carrier protein + 1,2-dihexadec-9-enoyl-sn-glycerol 3-phosphate | cytosol | 2.3.1.51 | - | -
DASYN161: CDP-diacylglycerol synthetase (n-C16:1) | CTP + H+ + 1,2-dihexadec-9-enoyl-sn-glycerol 3-phosphate => CDP-1,2-dihexadec-9-enoylglycerol + Diphosphate | cytosol | 2.7.7.41 | WP_092009406.1 | -
PGSA161: Phosphatidylglycerol synthase (n-C16:1) | CDP-1,2-dihexadec-9-enoylglycerol + Glycerol 3-phosphate => CMP + H+ + Phosphatidylglycerophosphate (dihexadec-9-enoyl, n-C16:1) | cytosol | 2.7.8.5 | WP_092008327.1 or WP_092008542.1 | -
PGPP161: Phosphatidylglycerol phosphate phosphatase (n-C16:1) | H2O + Phosphatidylglycerophosphate (dihexadec-9-enoyl, n-C16:1) => Phosphatidylglycerol (dihexadec-9-enoyl, n-C16:1) + Phosphate | cytosol | 3.1.3.27 | - | -
PSSA161: Phosphatidylserine syntase (n-C16:1) | CDP-1,2-dihexadec-9-enoylglycerol + L-Serine => CMP + H+ + Phosphatidylserine (dihexadec-9-enoyl, n-C16:1) | cytosol | 2.7.8.8 | WP_092016522.1 | -
PSD161: Phosphatidylserine decarboxylase (n-C16:1) | H+ + Phosphatidylserine (dihexadec-9-enoyl, n-C16:1) => CO2 + Phosphatidylethanolamine (dihexadec-9enoyl, n-C16:1) | cytosol | 4.1.1.65 | WP_092009665.1 | -
APH161: Acylphosphatase (C16:1) | H2O + Hexadecanoyl-phosphate (n-C16:1) => 2 H+ + Hexadecenoate (n-C16:1) + Phosphate | cytosol | - | WP_092014098.1 | -
ACPPAT180: Acyl-(acyl carrier protein):phosphate acyltransferase (C18:0) | H+ + Octadecanoyl-ACP (n-C18:0ACP) + Phosphate => Acyl carrier protein + Octadecanoyl-phosphate (n-C18:0) | cytosol | - | WP_091848505.1 and WP_092009164.1 | -
APG3PAT180: Acyl-phosphate:glycerol-3-phosphate acyltransferase (C18:0) | Glycerol 3-phosphate + Octadecanoyl-phosphate (n-C18:0) => 1-octadecanoyl-sn-glycerol 3-phosphate + H+ + Phosphate | cytosol | - | WP_092015904.1 | -
AGPAT180: 1-octadecanoyl-sn-glycerol 3-phosphate O-acyltransferase (n-C18:0) | 1-octadecanoyl-sn-glycerol 3-phosphate + Octadecanoyl-ACP (n-C18:0ACP) => Acyl carrier protein + 1,2-dioctadecanoyl-sn-glycerol 3-phosphate | cytosol | 2.3.1.51 | - | -
DASYN180: CDP-diacylglycerol synthetase (n-C18:0) | CTP + H+ + 1,2-dioctadecanoyl-sn-glycerol 3-phosphate => CDP-1,2-dioctadecanoylglycerol + Diphosphate | cytosol | 2.7.7.41 | WP_092009406.1 | -
PGSA180: Phosphatidylglycerol synthase (n-C18:0) | CDP-1,2-dioctadecanoylglycerol + Glycerol 3-phosphate => CMP + H+ + Phosphatidylglycerophosphate (dioctadecanoyl, n-C18:0) | cytosol | 2.7.8.5 | WP_092008327.1 or WP_092008542.1 | -
PGPP180: Phosphatidylglycerol phosphate phosphatase (n-C18:0) | H2O + Phosphatidylglycerophosphate (dioctadecanoyl, n-C18:0) => Phosphatidylglycerol (dioctadecanoyl, n-C18:0) + Phosphate | cytosol | 3.1.3.27 | - | -
PSSA180: Phosphatidylserine syntase (n-C18:0) | CDP-1,2-dioctadecanoylglycerol + L-Serine => CMP + H+ + Phosphatidylserine (dioctadecanoyl, n-C18:0) | cytosol | 2.7.8.8 | WP_092016522.1 | -
PSD180: Phosphatidylserine decarboxylase (n-C18:0) | H+ + Phosphatidylserine (dioctadecanoyl, n-C18:0) => CO2 + Phosphatidylethanolamine (dioctadecanoyl, n-C18:0) | cytosol | 4.1.1.65 | WP_092009665.1 | -
APH180: Acylphosphatase (C18:0) | H2O + Octadecanoyl-phosphate (n-C18:0) => 2 H+ + Octadecanoate (n-C18:0) + Phosphate | cytosol | - | WP_092014098.1 | -
ACPPAT181: Acyl-(acyl carrier protein):phosphate acyltransferase (C18:1) | H+ + Cis-octadec-11-enoyl-[acyl-carrier protein] (n-C18:1) + Phosphate => Acyl carrier protein + Octadecanoyl-phosphate (n-C18:1) | cytosol | - | WP_091848505.1 and WP_092009164.1 | -
APG3PAT181: Acyl-phosphate:glycerol-3-phosphate acyltransferase (C18:1) | Glycerol 3-phosphate + Octadecanoyl-phosphate (n-C18:1) => 1-octadec-11-enoyl-sn-glycerol 3-phosphate + H+ + Phosphate | cytosol | - | WP_092015904.1 | -
AGPAT181: 1-octadec-7-enoyl-sn-glycerol 3-phosphate O-acyltransferase (n-C18:1) | 1-octadec-11-enoyl-sn-glycerol 3-phosphate + Cis-octadec-11-enoyl-[acyl-carrier protein] (n-C18:1) => Acyl carrier protein + 1,2-dioctadec-11-enoyl-sn-glycerol 3-phosphate | cytosol | 2.3.1.51 | - | -
DASYN181: CDP-diacylglycerol synthetase (n-C18:1) | CTP + H+ + 1,2-dioctadec-11-enoyl-sn-glycerol 3-phosphate => CDP-1,2-dioctadec-11-enoylglycerol + Diphosphate | cytosol | 2.7.7.41 | WP_092009406.1 | -
PGSA181: Phosphatidylglycerol synthase (n-C18:1) | CDP-1,2-dioctadec-11-enoylglycerol + Glycerol 3-phosphate => CMP + H+ + Phosphatidylglycerophosphate (dioctadec-11-enoyl, n-C18:1) | cytosol | 2.7.8.5 | WP_092008327.1 or WP_092008542.1 | -
PGPP181: Phosphatidylglycerol phosphate phosphatase (n-C18:1) | H2O + Phosphatidylglycerophosphate (dioctadec-11-enoyl, n-C18:1) => Phosphatidylglycerol (dioctadec-11-enoyl, n-C18:1) + Phosphate | cytosol | 3.1.3.27 | - | -
PSSA181: Phosphatidylserine syntase (n-C18:1) | CDP-1,2-dioctadec-11-enoylglycerol + L-Serine => CMP + H+ + Phosphatidylserine (dioctadec-11-enoyl, n-C18:1) | cytosol | 2.7.8.8 | WP_092016522.1 | -
PSD181: Phosphatidylserine decarboxylase (n-C18:1) | H+ + Phosphatidylserine (dioctadec-11-enoyl, n-C18:1) => CO2 + Phosphatidylethanolamine (dioctadec-11-enoyl, n-C18:1) | cytosol | 4.1.1.65 | WP_092009665.1 | -
APH181: Acylphosphatase (C18:1) | H2O + Octadecanoyl-phosphate (n-C18:1) => 2 H+ + Octadecenoate (n-C18:1) + Phosphate | cytosol | - | WP_092014098.1 | -
GPDDA4: Glycerophosphodiester phosphodiesterase (Glycerophosphoglycerol) | Glycerophosphoglycerol + H2O => Glycerol + Glycerol 3-phosphate + H+ | cytosol | 3.1.4.46 | WP_092009215.1 | -
G3PAT120: Glycerol-3-phosphate acyltransferase (C12:0) | Dodecanoyl-ACP (n-C12:0ACP) + Glycerol 3-phosphate => 1-dodecanoyl-sn-glycerol 3-phosphate + Acyl carrier protein | cytosol | 2.3.1.15 | WP_092014267.1 | -
G3PAT160: Glycerol-3-phosphate acyltransferase (C16:0) | Glycerol 3-phosphate + Palmitoyl-ACP (n-C16:0ACP) => 1-hexadecanoyl-sn-glycerol 3-phosphate + Acyl carrier protein | cytosol | 2.3.1.15 | WP_092014267.1 | -
G3PAT161: Glycerol-3-phosphate acyltransferase (C16:1) | Glycerol 3-phosphate + Cis-hexadec-9-enoyl-[acyl-carrier protein] (n-C16:1) => 1-hexadec-9-enoyl-sn-glycerol 3-phosphate + Acyl carrier protein | cytosol | 2.3.1.15 | WP_092014267.1 | -
G3PAT180: Glycerol-3-phosphate acyltransferase (C18:0) | Glycerol 3-phosphate + Octadecanoyl-ACP (n-C18:0ACP) => 1-octadecanoyl-sn-glycerol 3-phosphate + Acyl carrier protein | cytosol | 2.3.1.15 | WP_092014267.1 | -
G3PAT181: Glycerol-3-phosphate acyltransferase (C18:1) | Glycerol 3-phosphate + Cis-octadec-11-enoyl-[acyl-carrier protein] (n-C18:1) => 1-octadec-11-enoyl-sn-glycerol 3-phosphate + Acyl carrier protein | cytosol | 2.3.1.15 | WP_092014267.1 | -
G3PD1: Glycerol-3-phosphate dehydrogenase (NAD) | Glycerol 3-phosphate + NAD+ <=> Dihydroxyacetone phosphate + H+ + NADH | cytosol | 1.1.1.94 | WP_092008552.1 or WP_092009626.1 | -
LPLIPAL2E160: Lysophospholipase L2 (2-acylglycerophosphoethanolamine, n-C16:0) | 2-Acyl-sn-glycero-3-phosphoethanolamine (n-C16:0) + H2O => Sn-Glycero-3-phosphoethanolamine + H+ + Hexadecanoate (n-C16:0) | cytosol | 3.1.1.5 | WP_092012173.1 | -
GPDDA2: Glycerophosphodiester phosphodiesterase (Glycerophosphoethanolamine) | Sn-Glycero-3-phosphoethanolamine + H2O => Ethanolamine + Glycerol 3-phosphate + H+ | cytosol | 3.1.4.46 | WP_092009215.1 | -
LPLIPAL2E180: Lysophospholipase L2 (2-acylglycerophosphoethanolamine, n-C18:0) | 2-Acyl-sn-glycero-3-phosphoethanolamine (n-C18:0) + H2O => Sn-Glycero-3-phosphoethanolamine + H+ + Octadecanoate (n-C18:0) | cytosol | 3.1.1.5 | WP_092012173.1 | -
PGPP120pp: Phosphatidylglycerol phosphate phosphatase (periplasm, n-C14:0) | H2O + Phosphatidylglycerophosphate (didodecanoyl, n-C12:0) => Phosphatidylglycerol (didodecanoyl, n-C12:0) + Phosphate | periplasm | 3.1.3.27 | - | -
CLPNS120pp: Cardiolipin synthase (periplasmic, n-C12:0) | 2 Phosphatidylglycerol (didodecanoyl, n-C12:0) <=> Cardiolipin (tetradodecanoyl, n-C12:0) + Glycerol | periplasm | - | WP_092015765.1 | -
CLPNH120pp: Cardiolipin hydrolase (periplasm, n-C12:0) | Cardiolipin (tetradodecanoyl, n-C12:0) + H2O => H+ + 1,2-didodecanoyl-sn-glycerol 3-phosphate + Phosphatidylglycerol (didodecanoyl, n-C12:0) | periplasm | - | - | -
PLIPA2A120pp: Phospholipase A2 (phosphatidate, n-C12:0) (periplasm) | H2O + 1,2-didodecanoyl-sn-glycerol 3-phosphate => 1-dodecanoyl-sn-glycerol 3-phosphate + Dodecanoate (n-C12:0) + H+ | periplasm | 3.1.1.4 | WP_092010966.1 | -
LPLIPAL1A120pp: Lysophospholipase L1 (2-acylglycerophosphotidate, n-C12:0) (periplasm) | 1-dodecanoyl-sn-glycerol 3-phosphate + H2O => Dodecanoate (n-C12:0) + Glycerol 3-phosphate + H+ | periplasm | 3.1.1.5 | WP_092013128.1 | -
PLIPA1G120pp: Phospholipase A1 (phosphatidylglycerol, n-C12:0) (periplasm) | H2O + Phosphatidylglycerol (didodecanoyl, n-C12:0) => 2-Acyl-sn-glycero-3-phosphoglycerol (n-C12:0) + Dodecanoate (n-C12:0) + H+ | periplasm | - | WP_092010966.1 | -
PLIPA2G120pp: Phospholipase A2 (phosphatidylglycerol, n-C12:0) (periplasm) | H2O + Phosphatidylglycerol (didodecanoyl, n-C12:0) => 1-Acyl-sn-glycero-3-phosphoglycerol (n-C12:0) + Dodecanoate (n-C12:0) + H+ | periplasm | - | WP_092010966.1 | -
LPLIPAL1G120pp: Lysophospholipase L1 (2-acylglycerophosphoglycerol, n-C12:0) (periplasm) | 1-Acyl-sn-glycero-3-phosphoglycerol (n-C12:0) + H2O => Dodecanoate (n-C12:0) + Glycerophosphoglycerol + H+ | periplasm | - | WP_092013128.1 | -
GPDDA4pp: Glycerophosphodiester phosphodiesterase (Glycerophosphoglycerol) | Glycerophosphoglycerol + H2O => Glycerol + Glycerol 3-phosphate + H+ | periplasm | 3.1.4.46 | - | -
CLPNS160pp: Cardiolipin synthase (periplasmic, n-C16:0) | 2 Phosphatidylglycerol (dihexadecanoyl, n-C16:0) <=> Cardiolipin (tetrahexadecanoyl, n-C16:0) + Glycerol | periplasm | - | WP_092015765.1 | -
CLPNH160pp: Cardiolipin hydrolase (periplasm, n-C16:0) | Cardiolipin (tetrahexadecanoyl, n-C16:0) + H2O => H+ + 1,2-dihexadecanoyl-sn-glycerol 3-phosphate + Phosphatidylglycerol (dihexadecanoyl, n-C16:0) | periplasm | - | - | -
PLIPA2A160pp: Phospholipase A2 (phosphatidate, n-C16:0) (periplasm) | H2O + 1,2-dihexadecanoyl-sn-glycerol 3-phosphate => 1-hexadecanoyl-sn-glycerol 3-phosphate + H+ + Hexadecanoate (n-C16:0) | periplasm | 3.1.1.4 | WP_092010966.1 | -
LPLIPAL1A160pp: Lysophospholipase L1 (2-acylglycerophosphotidate, n-C16:0) (periplasm) | 1-hexadecanoyl-sn-glycerol 3-phosphate + H2O => Glycerol 3-phosphate + H+ + Hexadecanoate (n-C16:0) | periplasm | 3.1.1.5 | WP_092013128.1 | -
PLIPA2G160pp: Phospholipase A2 (phosphatidylglycerol, n-C16:0) (periplasm) | H2O + Phosphatidylglycerol (dihexadecanoyl, n-C16:0) => 1-Acyl-sn-glycero-3-phosphoglycerol (n-C16:0) + H+ + Hexadecanoate (n-C16:0) | periplasm | - | WP_092010966.1 | -
LPLIPAL1G160pp: Lysophospholipase L1 (2-acylglycerophosphoglycerol, n-C16:0) (periplasm) | 1-Acyl-sn-glycero-3-phosphoglycerol (n-C16:0) + H2O => Glycerophosphoglycerol + H+ + Hexadecanoate (n-C16:0) | periplasm | - | WP_092013128.1 | -
CLPNS161pp: Cardiolipin synthase (periplasmic, n-C16:1) | 2 Phosphatidylglycerol (dihexadec-9-enoyl, n-C16:1) <=> Cardiolipin (tetrahexadec-9-enoyl, n-C16:1) + Glycerol | periplasm | - | WP_092015765.1 | -
CLPNH161pp: Cardiolipin hydrolase (periplasm, n-C16:1) | Cardiolipin (tetrahexadec-9-enoyl, n-C16:1) + H2O => H+ + 1,2-dihexadec-9-enoyl-sn-glycerol 3-phosphate + Phosphatidylglycerol (dihexadec-9-enoyl, n-C16:1) | periplasm | - | - | -
PLIPA2A161pp: Phospholipase A2 (phosphatidate, n-C16:1) (periplasm) | H2O + 1,2-dihexadec-9-enoyl-sn-glycerol 3-phosphate => 1-hexadec-9-enoyl-sn-glycerol 3-phosphate + H+ + Hexadecenoate (n-C16:1) | periplasm | - | WP_092010966.1 | -
LPLIPAL1A161pp: Lysophospholipase L1 (2-acylglycerophosphotidate, n-C16:1) (periplasm) | 1-hexadec-9-enoyl-sn-glycerol 3-phosphate + H2O => Glycerol 3-phosphate + H+ + Hexadecenoate (n-C16:1) | periplasm | - | WP_092013128.1 | -
PLIPA2G161pp: Phospholipase A2 (phosphatidylglycerol, n-C16:1) (periplasm) | H2O + Phosphatidylglycerol (dihexadec-9-enoyl, n-C16:1) => 1-Acyl-sn-glycero-3-phosphoglycerol (n-C16:1) + H+ + Hexadecenoate (n-C16:1) | periplasm | - | WP_092010966.1 | -
LPLIPAL1G161pp: Lysophospholipase L1 (2-acylglycerophosphoglycerol, n-C16:1) (periplasm) | 1-Acyl-sn-glycero-3-phosphoglycerol (n-C16:1) + H2O => Glycerophosphoglycerol + H+ + Hexadecenoate (n-C16:1) | periplasm | - | WP_092013128.1 | -
CLPNS180pp: Cardiolipin synthase (periplasmic, n-C18:0) | 2 Phosphatidylglycerol (dioctadecanoyl, n-C18:0) <=> Cardiolipin (tetraoctadecanoyl, n-C18:0) + Glycerol | periplasm | - | WP_092015765.1 | -
CLPNH180pp: Cardiolipin hydrolase (periplasm, n-C18:0) | Cardiolipin (tetraoctadecanoyl, n-C18:0) + H2O => H+ + 1,2-dioctadecanoyl-sn-glycerol 3-phosphate + Phosphatidylglycerol (dioctadecanoyl, n-C18:0) | periplasm | - | - | -
PLIPA2A180pp: Phospholipase A2 (phosphatidate, n-C18:0) (periplasm) | H2O + 1,2-dioctadecanoyl-sn-glycerol 3-phosphate => 1-octadecanoyl-sn-glycerol 3-phosphate + H+ + Octadecanoate (n-C18:0) | periplasm | 3.1.1.4 | WP_092010966.1 | -
LPLIPAL1A180pp: Lysophospholipase L1 (2-acylglycerophosphotidate, n-C18:0) (periplasm) | 1-octadecanoyl-sn-glycerol 3-phosphate + H2O => Glycerol 3-phosphate + H+ + Octadecanoate (n-C18:0) | periplasm | 3.1.1.5 | WP_092013128.1 | -
PLIPA2G180pp: Phospholipase A2 (phosphatidylglycerol, n-C18:0) (periplasm) | H2O + Phosphatidylglycerol (dioctadecanoyl, n-C18:0) => 1-Acyl-sn-glycero-3-phosphoglycerol (n-C18:0) + H+ + Octadecanoate (n-C18:0) | periplasm | - | WP_092010966.1 | -
LPLIPAL1G180pp: Lysophospholipase L1 (2-acylglycerophosphoglycerol, n-C18:0) (periplasm) | 1-Acyl-sn-glycero-3-phosphoglycerol (n-C18:0) + H2O => Glycerophosphoglycerol + H+ + Octadecanoate (n-C18:0) | periplasm | - | WP_092013128.1 | -
CLPNS181pp: Cardiolipin synthase (periplasmic, n-C18:1) | 2 Phosphatidylglycerol (dioctadec-11-enoyl, n-C18:1) <=> Cardiolipin (tetraoctadec-11-enoyl, n-C18:1) + Glycerol | periplasm | - | WP_092015765.1 | -
CLPNH181pp: Cardiolipin hydrolase (periplasm, n-C18:1) | Cardiolipin (tetraoctadec-11-enoyl, n-C18:1) + H2O => H+ + 1,2-dioctadec-11-enoyl-sn-glycerol 3-phosphate + Phosphatidylglycerol (dioctadec-11-enoyl, n-C18:1) | periplasm | - | - | -
PLIPA2A181pp: Phospholipase A2 (phosphatidate, n-C18:1) (periplasm) | H2O + 1,2-dioctadec-11-enoyl-sn-glycerol 3-phosphate => 1-octadec-11-enoyl-sn-glycerol 3-phosphate + H+ + Octadecenoate (n-C18:1) | periplasm | - | WP_092010966.1 | -
LPLIPAL1A181pp: Lysophospholipase L1 (2-acylglycerophosphotidate, n-C18:1) (periplasm) | 1-octadec-11-enoyl-sn-glycerol 3-phosphate + H2O => Glycerol 3-phosphate + H+ + Octadecenoate (n-C18:1) | periplasm | - | WP_092013128.1 | -
PLIPA2G181pp: Phospholipase A2 (phosphatidylglycerol, n-C18:1) (periplasm) | H2O + Phosphatidylglycerol (dioctadec-11-enoyl, n-C18:1) => 1-Acyl-sn-glycero-3-phosphoglycerol (n-C18:1) + H+ + Octadecenoate (n-C18:1) | periplasm | - | WP_092010966.1 | -
LPLIPAL1G181pp: Lysophospholipase L1 (2-acylglycerophosphoglycerol, n-C18:1) (periplasm) | 1-Acyl-sn-glycero-3-phosphoglycerol (n-C18:1) + H2O => Glycerophosphoglycerol + H+ + Octadecenoate (n-C18:1) | periplasm | - | WP_092013128.1 | -
PGPP140pp: Phosphatidylglycerol phosphate phosphatase (periplasm, n-C14:0) | H2O + Phosphatidylglycerophosphate (ditetradecanoyl, n-C14:0) => Phosphatidylglycerol (ditetradecanoyl, n-C14:0) + Phosphate | periplasm | - | - | -
PLIPA2G140pp: Phospholipase A2 (phosphatidylglycerol, n-C14:0) (periplasm) | H2O + Phosphatidylglycerol (ditetradecanoyl, n-C14:0) => 1-Acyl-sn-glycero-3-phosphoglycerol (n-C14:0) + H+ + Tetradecanoate (n-C14:0) | periplasm | - | WP_092010966.1 | -
LPLIPAL1G140pp: Lysophospholipase L1 (2-acylglycerophosphoglycerol, n-C14:0) (periplasm) | 1-Acyl-sn-glycero-3-phosphoglycerol (n-C14:0) + H2O => Glycerophosphoglycerol + H+ + Tetradecanoate (n-C14:0) | periplasm | - | WP_092013128.1 | -
PGPP141pp: Phosphatidylglycerol phosphate phosphatase (periplasm, n-C14:1) | H2O + Phosphatidylglycerophosphate (ditetradec-7-enoyl, n-C14:1) => Phosphatidylglycerol (ditetradec-7-enoyl, n-C14:1) + Phosphate | periplasm | - | - | -
PLIPA1G141pp: Phospholipase A1 (phosphatidylglycerol, n-C14:1) (periplasm) | H2O + Phosphatidylglycerol (ditetradec-7-enoyl, n-C14:1) => 2-Acyl-sn-glycero-3-phosphoglycerol (n-C14:1) + H+ + Tetradecenoate (n-C14:1) | periplasm | - | WP_092010966.1 | -
PLIPA2G141pp: Phospholipase A2 (phosphatidylglycerol, n-C14:1) (periplasm) | H2O + Phosphatidylglycerol (ditetradec-7-enoyl, n-C14:1) => 1-Acyl-sn-glycero-3-phosphoglycerol (n-C14:1) + H+ + Tetradecenoate (n-C14:1) | periplasm | - | WP_092010966.1 | -
LPLIPAL1G141pp: Lysophospholipase L1 (2-acylglycerophosphoglycerol, n-C14:1) (periplasm) | 1-Acyl-sn-glycero-3-phosphoglycerol (n-C14:1) + H2O => Glycerophosphoglycerol + H+ + Tetradecenoate (n-C14:1) | periplasm | - | WP_092013128.1 | -
PGPP160pp: Phosphatidylglycerol phosphate phosphatase (periplasm, n-C16:0) | H2O + Phosphatidylglycerophosphate (dihexadecanoyl, n-C16:0) => Phosphatidylglycerol (dihexadecanoyl, n-C16:0) + Phosphate | periplasm | 3.1.3.27 | - | -
PGPP161pp: Phosphatidylglycerol phosphate phosphatase (periplasm, n-C16:1) | H2O + Phosphatidylglycerophosphate (dihexadec-9-enoyl, n-C16:1) => Phosphatidylglycerol (dihexadec-9-enoyl, n-C16:1) + Phosphate | periplasm | 3.1.3.27 | - | -
PGPP180pp: Phosphatidylglycerol phosphate phosphatase (periplasm, n-C18:0) | H2O + Phosphatidylglycerophosphate (dioctadecanoyl, n-C18:0) => Phosphatidylglycerol (dioctadecanoyl, n-C18:0) + Phosphate | periplasm | 3.1.3.27 | - | -
PGPP181pp: Phosphatidylglycerol phosphate phosphatase (periplasm, n-C18:1) | H2O + Phosphatidylglycerophosphate (dioctadec-11-enoyl, n-C18:1) => Phosphatidylglycerol (dioctadec-11-enoyl, n-C18:1) + Phosphate | periplasm | 3.1.3.27 | - | -
PLIPA1E160pp: Phospholipase A1 (phosphatidylethanolamine, n-C16:0) (periplasm) | H2O + Phosphatidylethanolamine (dihexadecanoyl, n-C16:0) => 2-Acyl-sn-glycero-3-phosphoethanolamine (n-C16:0) + H+ + Hexadecanoate (n-C16:0) | periplasm | 3.1.1.32 | WP_092010966.1 | -
PLIPA1E180pp: Phospholipase A1 (phosphatidylethanolamine, n-C18:0) (periplasm) | H2O + Phosphatidylethanolamine (dioctadecanoyl, n-C18:0) => 2-Acyl-sn-glycero-3-phosphoethanolamine (n-C18:0) + H+ + Octadecanoate (n-C18:0) | periplasm | 3.1.1.32 | WP_092010966.1 | -
PLIPA2A140pp: Phospholipase A2 (phosphatidate, n-C14:0) (periplasm) | H2O + 1,2-ditetradecanoyl-sn-glycerol 3-phosphate => 1-tetradecanoyl-sn-glycerol 3-phosphate + H+ + Tetradecanoate (n-C14:0) | periplasm | 3.1.1.4 | WP_092010966.1 | -
LPLIPAL1A140pp: Lysophospholipase L1 (2-acylglycerophosphotidate, n-C14:0) (periplasm) | 1-tetradecanoyl-sn-glycerol 3-phosphate + H2O => Glycerol 3-phosphate + H+ + Tetradecanoate (n-C14:0) | periplasm | 3.1.1.5 | WP_092013128.1 | -
PLIPA2A141pp: Phospholipase A2 (phosphatidate, n-C14:1) (periplasm) | H2O + 1,2-ditetradec-7-enoyl-sn-glycerol 3-phosphate => 1-tetradec-7-enoyl-sn-glycerol 3-phosphate + H+ + Tetradecenoate (n-C14:1) | periplasm | 3.1.1.4 | WP_092010966.1 | -
LPLIPAL1A141pp: Lysophospholipase L1 (2-acylglycerophosphotidate, n-C14:1) (periplasm) | 1-tetradec-7-enoyl-sn-glycerol 3-phosphate + H2O => Glycerol 3-phosphate + H+ + Tetradecenoate (n-C14:1) | periplasm | 3.1.1.5 | WP_092013128.1 | -
PLIPA2E120pp: Phospholipase A2 (phosphatidylethanolamine, n-C12:0) (periplasm) | H2O + Phosphatidylethanolamine (didodecanoyl, n-C12:0) => 1-Acyl-sn-glycero-3-phosphoethanolamine (n-C12:0) + Dodecanoate (n-C12:0) + H+ | periplasm | - | WP_092010966.1 | -
LPLIPAL1E120pp: Lysophospholipase L1 (2-acylglycerophosphoethanolamine, n-C12:0) (periplasm) | 1-Acyl-sn-glycero-3-phosphoethanolamine (n-C12:0) + H2O => Dodecanoate (n-C12:0) + Sn-Glycero-3-phosphoethanolamine + H+ | periplasm | - | WP_092013128.1 | -
PLIPA2E140pp: Phospholipase A2 (phosphatidylethanolamine, n-C14:0) (periplasm) | H2O + Phosphatidylethanolamine (ditetradecanoyl, n-C14:0) => 1-Acyl-sn-glycero-3-phosphoethanolamine (n-C14:0) + H+ + Tetradecanoate (n-C14:0) | periplasm | - | WP_092010966.1 | -
LPLIPAL1E140pp: Lysophospholipase L1 (2-acylglycerophosphoethanolamine, n-C14:0) (periplasm) | 1-Acyl-sn-glycero-3-phosphoethanolamine (n-C14:0) + H2O => Sn-Glycero-3-phosphoethanolamine + H+ + Tetradecanoate (n-C14:0) | periplasm | - | WP_092013128.1 | -
PLIPA2E141pp: Phospholipase A2 (phosphatidylethanolamine, n-C14:1) (periplasm) | H2O + Phosphatidylethanolamine (ditetradec-7-enoyl, n-C14:1) => 1-Acyl-sn-glycero-3-phosphoethanolamine (n-C14:1) + H+ + Tetradecenoate (n-C14:1) | periplasm | - | WP_092010966.1 | -
LPLIPAL1E141pp: Lysophospholipase L1 (2-acylglycerophosphoethanolamine, n-C14:1) (periplasm) | 1-Acyl-sn-glycero-3-phosphoethanolamine (n-C14:1) + H2O => Sn-Glycero-3-phosphoethanolamine + H+ + Tetradecenoate (n-C14:1) | periplasm | - | WP_092013128.1 | -
PLIPA2E160pp: Phospholipase A2 (phosphatidylethanolamine, n-C16:0) (periplasm) | H2O + Phosphatidylethanolamine (dihexadecanoyl, n-C16:0) => 1-Acyl-sn-glycero-3-phosphoethanolamine (n-C16:0) + H+ + Hexadecanoate (n-C16:0) | periplasm | - | WP_092010966.1 | -
LPLIPAL1E160pp: Lysophospholipase L1 (2-acylglycerophosphoethanolamine, n-C16:0) (periplasm) | 1-Acyl-sn-glycero-3-phosphoethanolamine (n-C16:0) + H2O => Sn-Glycero-3-phosphoethanolamine + H+ + Hexadecanoate (n-C16:0) | periplasm | - | WP_092013128.1 | -
PLIPA2E161pp: Phospholipase A2 (phosphatidylethanolamine, n-C16:1) (periplasm) | H2O + Phosphatidylethanolamine (dihexadec-9enoyl, n-C16:1) => 1-Acyl-sn-glycero-3-phosphoethanolamine (n-C16:1) + H+ + Hexadecenoate (n-C16:1) | periplasm | - | WP_092010966.1 | -
LPLIPAL1E161pp: Lysophospholipase L1 (2-acylglycerophosphoethanolamine, n-C16:1) (periplasm) | 1-Acyl-sn-glycero-3-phosphoethanolamine (n-C16:1) + H2O => Sn-Glycero-3-phosphoethanolamine + H+ + Hexadecenoate (n-C16:1) | periplasm | - | WP_092013128.1 | -
PLIPA2E180pp: Phospholipase A2 (phosphatidylethanolamine, n-C18:0) (periplasm) | H2O + Phosphatidylethanolamine (dioctadecanoyl, n-C18:0) => 1-Acyl-sn-glycero-3-phosphoethanolamine (n-C18:0) + H+ + Octadecanoate (n-C18:0) | periplasm | - | WP_092010966.1 | -
LPLIPAL1E180pp: Lysophospholipase L1 (2-acylglycerophosphoethanolamine, n-C18:0) (periplasm) | 1-Acyl-sn-glycero-3-phosphoethanolamine (n-C18:0) + H2O => Sn-Glycero-3-phosphoethanolamine + H+ + Octadecanoate (n-C18:0) | periplasm | - | WP_092013128.1 | -
PLIPA2E181pp: Phospholipase A2 (phosphatidylethanolamine, n-C18:1) (periplasm) | H2O + Phosphatidylethanolamine (dioctadec-11-enoyl, n-C18:1) => 1-Acyl-sn-glycero-3-phosphoethanolamine (n-C18:1) + H+ + Octadecenoate (n-C18:1) | periplasm | - | WP_092010966.1 | -
LPLIPAL1E181pp: Lysophospholipase L1 (2-acylglycerophosphoethanolamine, n-C18:1) (periplasm) | 1-Acyl-sn-glycero-3-phosphoethanolamine (n-C18:1) + H2O => Sn-Glycero-3-phosphoethanolamine + H+ + Octadecenoate (n-C18:1) | periplasm | - | WP_092013128.1 | -